A KEGG organism pathway
Organism: Candidatus Saccharimonas aalborgensis (Prokaryotes > Bacteria > Bacteria incertae sedis > Saccharimonas)
Genes are placed on KEGG's reference pathway by orthology. The organism may not use every step.

Reactions
* Dhurrin => (S)-4-Hydroxymandelonitrile. Dhurrin + H2O <=> (S)-4-Hydroxymandelonitrile + beta-D-Glucose (R10035, EC 3.2.1.21). Catalysed by beta-glucosidase: L336_0805.
* Glycine <=> L-Serine. 5,10-Methylenetetrahydrofolate + Glycine + H2O <=> Tetrahydrofolate + L-Serine (R00945, EC 2.1.2.1). Catalysed by glycine hydroxymethyltransferase: glyA (L336_0302).
* Prunasin => Mandelonitrile. Prunasin + H2O <=> Mandelonitrile + D-Glucose (R02558, EC 3.2.1.21). Catalysed by beta-glucosidase: L336_0805.
* Amygdalin => Prunasin. Prunasin + D-Glucose <=> Amygdalin + H2O (R02985, EC 3.2.1.21). Catalysed by beta-glucosidase: L336_0805.
* Lotaustralin => (2R)-2-Hydroxy-2-methylbutanenitrile. Lotaustralin + H2O <=> (2R)-2-Hydroxy-2-methylbutanenitrile + beta-D-Glucose (R10039, EC 3.2.1.21). Catalysed by beta-glucosidase: L336_0805.
* Linamarin => Acetone cyanohydrin. Linamarin + H2O <=> Acetone cyanohydrin + beta-D-Glucose (R10040, EC 3.2.1.21). Catalysed by beta-glucosidase: L336_0805.

This pathway is Cyanoamino acid metabolism - Candidatus Saccharimonas aalborgensis.
KEGG pathway saal00460
Class: Metabolism > Metabolism of other amino acids
